Organism: Schrenkiella parvula
Source: MapMan bin assignment (PLAZA 5.0)

Genes assigned to this bin (6):
Sp1g00510, Sp1g08820, Sp4g22210, Sp4g27870, Sp5g02140, Sp5g06710

MapMan bin: RNA biosynthesis > transcriptional regulation > transcription factor (LIM)
Identifier: 15.5.39
Parent bin: RNA biosynthesis > transcriptional regulation
